# Pectobacterium atrosepticum JG10-08

Carbohydrate-active enzymes of this genome, by CAZy family (locus or protein name [GenBank protein]).
Taxonomy ID: 29471
Lineage: cellular organisms; Bacteria; Pseudomonadati; Pseudomonadota; Gammaproteobacteria; Enterobacterales; Pectobacteriaceae; Pectobacterium
Glycoside Hydrolases (GH) in 52 proteins; GlycosylTransferases (GT) in 44 proteins; Polysaccharide Lyases (PL) in 16 proteins; Carbohydrate Esterases (CE) in 6 proteins; Carbohydrate-Binding Modules (CBM) in 11 proteins

GH1 (9): EV46_18100 [AIA72434.1]; EV46_21940 [AIA73164.1]; EV46_03940 [AIA69752.1]; EV46_07345 [AIA70404.1]; EV46_08970 [AIA70713.1]; EV46_21840 [AIA73144.1]; EV46_22085 [AIA73190.1]; EV46_10365 [AIA70980.1]; EV46_02900 [AIA69560.1]
GH2 (1): EV46_07550 (LacZ) [AIA70441.1]
GH3 (3): EV46_13655 [AIA71608.1]; EV46_20715 [AIA72935.1]; EV46_08685 [AIA70659.1]
GH4 (2): EV46_15990 [AIA72048.1]; EV46_08840 [AIA70690.1]
GH5+CBM3 (1): EV46_09525 [AIA70817.1]
GH12 (1): EV46_13845 [AIA71644.1]
GH13 (2): EV46_14905 [AIA71840.1]; EV46_08855 [AIA70693.1]
GH23 (5): EV46_16160 [AIA72082.1]; EV46_04975 (MltC) [AIA69952.1]; EV46_13590 [AIA71596.1]; EV46_19655 [AIA72734.1]; EV46_19125 [AIA72635.1]
GH23+CBM50+CBM50 (1): EV46_16610 (MltD) [AIA72163.1]
GH28 (4): EV46_05985 [AIA70147.1]; EV46_05525 [AIA70058.1]; EV46_15395 [AIA71935.1]; EV46_17625 [AIA72340.1]
GH31 (1): EV46_09460 [AIA70804.1]
GH32 (1): EV46_01930 [AIA69378.1]
GH33 (1): EV46_18460 [AIA72502.1]
GH36 (1): EV46_03290 [AIA69630.1]
GH42 (1): EV46_15745 [AIA72000.1]
GH43 (1): EV46_18595 [AIA72529.1]
GH43+CBM91 (1): EV46_18865 [AIA72583.1]
GH53 (1): EV46_15740 [AIA71999.1]
GH53+CBM13 (1): EV46_03910 [AIA69746.1]
GH73 (1): EV46_08165 (FlgJ) [AIA70559.1]
GH77 (1): EV46_20580 (MalQ) [AIA72909.1]
GH102 (1): EV46_05125 (MltA) [AIA69979.1]
GH103 (1): EV46_05470 [AIA70047.1]
GH105 (2): EV46_18380 [AIA72487.1]; EV46_17660 [AIA72347.1]
GH186 (1): EV46_08510 (MdoG) [AIA70624.1]
GHnc (4): EV46_14240 [AIA71715.1]; EV46_04590 [AIA69877.1]; EV46_04650 [AIA69889.1]; EV46_08630 [AIA70648.1]
GT1 (1): EV46_16835 [AIA72198.1]
GT2 (10): EV46_22175 [AIA73208.1]; EV46_09840 [AIA70878.1]; EV46_15570 [AIA71966.1]; EV46_02610 [AIA69506.1]; EV46_22395 [AIA73251.1]; EV46_07275 [AIA70390.1]; EV46_08515 [AIA70625.1]; EV46_00810 [AIA69176.1]; EV46_07250 [AIA70385.1]; EV46_11020 [AIA71104.1]
GT4 (5): EV46_00835 [AIA69181.1]; EV46_02615 [AIA69507.1]; EV46_02620 [AIA69508.1]; EV46_07270 [AIA70389.1]; EV46_07260 [AIA70387.1]
GT5 (1): EV46_20655 (GlgA) [AIA72923.1]
GT8 (2): EV46_00825 [AIA69179.1]; EV46_00830 [AIA69180.1]
GT9 (4): EV46_00855 [AIA69185.1]; EV46_00860 [AIA69186.1]; EV46_00790 [AIA69172.1]; EV46_00840 [AIA69182.1]
GT19 (1): EV46_05340 (LpxB) [AIA70021.1]
GT25 (1): EV46_00815 [AIA69177.1]
GT26 (1): EV46_20950 [AIA72975.1]
GT28 (1): EV46_18705 (MurG) [AIA72551.1]
GT30 (1): EV46_00800 [AIA69174.1]
GT32 (1): EV46_00805 [AIA69175.1]
GT35 (2): EV46_20650 [AIA72922.1]; EV46_20585 [AIA72910.1]
GT41 (1): EV46_08270 [AIA70580.1]
GT51 (4): EV46_01715 (MtgA) [AIA69336.1]; EV46_20400 (MrcA) [AIA72874.1]; EV46_16455 (MrcB) [AIA72134.1]; EV46_03685 [AIA69704.1]
GT56 (1): EV46_20960 [AIA72977.1]
GT81 (1): EV46_10800 [AIA71060.1]
GT83 (1): EV46_15555 (ArnT) [AIA71963.1]
GT119 (2): EV46_06550 [AIA70258.1]; EV46_18710 [AIA72552.1]
GT120 (1): EV46_20955 [AIA72976.1]
GT121 (2): EV46_00850 [AIA69184.1]; EV46_00845 [AIA69183.1]
PL1 (6): EV46_20235 [AIA72842.1]; EV46_20250 [AIA72844.1]; EV46_20240 [AIA72843.1]; EV46_20255 [AIA72845.1]; EV46_15400 [AIA71936.1]; EV46_07595 [AIA70450.1]
PL2 (2): EV46_11575 [AIA71211.1]; EV46_10220 [AIA70952.1]
PL3 (2): EV46_05520 [AIA70057.1]; EV46_10165 [AIA70942.1]
PL4 (1): EV46_03550 [AIA69679.1]
PL9 (2): EV46_22450 [AIA73262.1]; EV46_12330 [AIA71354.1]
PL22 (1): EV46_11695 [AIA71235.1]
PL26 (1): EV46_21430 [AIA73065.1]
PL38 (1): EV46_01720 [AIA69337.1]
CE4+GH153 (1): EV46_22180 (PgaB) [AIA73209.1]
CE8 (2): EV46_16130 [AIA72076.1]; EV46_00550 [AIA69124.1]
CE9 (1): EV46_06700 (NagA) [AIA70282.1]
CE11 (1): EV46_18675 (LpxC) [AIA72545.1]
CE12 (1): EV46_16125 [AIA72075.1]
CBM32 (1): EV46_03160 [AIA69608.1]
CBM48+GH13 (2): EV46_20670 [AIA72926.1]; EV46_20665 [AIA72925.1]
CBM50 (2): EV46_11960 [AIA71286.1]; EV46_17515 [AIA72319.1]
CBM50+CBM50 (1): EV46_19315 [AIA72670.1]
CBM63 (1): EV46_10640 [AIA71029.1]